Organism: Rattus norvegicus (translated from human by orthology)
Evidence: text mining, prediction, high-throughput screens or automatic expansion of pathway diagrams; not curated as such by hand

Text-mined or predicted regulation:
- Cebpb (CCAAT/enhancer-binding protein beta) induces transcription of [this gene product] [ExTRI; PMID 21982742, 23155406]
- Egr2 (E3 SUMO-protein ligase EGR2) induces transcription of [this gene product] [ExTRI; PMID 23155406]
- Transcription factors without a cited paper, each regulates transcription of [this gene product]: A0A8I5ZMQ8, E2f4, Esr1, Ets1, Foxa1, Gata2, Gata3, Hnf4a, Prdm14, Tal1, Tfap2c [PAZAR, DoRothEA confidence D]; A6HIJ2 [ARACNe-GTEx, ReMap, DoRothEA confidence C]; A6IUK8 [JASPAR, ReMap, DoRothEA confidence C]; A6JIQ4 [ENCODE-distal]; Elf5, Kmt2a, Lyl1 [ReMap, DoRothEA confidence D]; Spi1 [ARACNe-GTEx, PAZAR, DoRothEA confidence D]; Tp53 [PAZAR, ReMap, DoRothEA confidence B]

Target: Plac8
Identifier: F7EWR1